Formation of annular gap junctions

Organism: Gallus gallus
Source: Reactome R-GGA-196025

Inferred computationally, by protein orthology, from the curated human pathway; names of forms and residue numbers follow that pathway's proteins.

PMID: 15194225, 11171382, 16195341, 15492000, 17108328

Parent pathway: Gap junction degradation

Steps in order:

Reaction 1: Dab2 is recruited to the junctional plaques
Reaction: planar gap junction plaques + DAB2 => planar gap junction plaques associated with Dab2
Location: plasma membrane
Where:
  planar gap junction plaques = complex of Clathrin, F-actin, gap junction plaque, AP2M1
  Clathrin = complex of Clathrin heavy chain, Clathrin light chains
  Clathrin heavy chain = any of CLTCL1, CLTC
  Clathrin light chains = any of CLTA, CLTB
  gap junction plaque = complex of 10 Junctional channel
  Junctional channel = complex of 2 Hemi-channels
  Hemi-channels = any of Connexin 43 hemi-channel
  Connexin 43 hemi-channel = complex of 6 GJA1
  planar gap junction plaques associated with Dab2 = complex of planar gap junction plaques, DAB2
PMID: 17108328
Followed by: step 2

Reaction 2: Dynamin is recruited to the gap junction plaque
Reaction: Dynamin + planar gap junction plaques associated with Dab2 => Planar gap junction plaques associated with Dab2 and Dynamin
Location: plasma membrane
Where:
  Dynamin = any of DNM1
  Planar gap junction plaques associated with Dab2 and Dynamin = complex of Dynamin, planar gap junction plaques associated with Dab2
PMID: 17108328
Leads on, in another pathway, to: Internalization of gap junction plaques (in Gap junction degradation)

Participating genes (8): AP2M1, CLTA, CLTB, CLTC, CLTCL1, DAB2, DNM1, GJA1